# Nefl
Organism: Mus musculus (translated from human by orthology)
Evidence: text mining, prediction, high-throughput screens or automatic expansion of pathway diagrams; not curated as such by hand
Identifier: P08551
Protein name: Neurofilament light polypeptide

Text-mined or predicted regulation:
Csnk1e acts on Nefl [NetworKIN; PMID 17570479]
Csnk2a1 (Casein kinase II subunit alpha) acts on Nefl [RLIMS-P; PMID 27503460]
Csnk2a2 (Casein kinase II subunit alpha') acts on Nefl [NetworKIN; PMID 17570479]
Plk3 acts on Nefl [REACH, Sparser; PMID 27503460]
Prkacb (cAMP-dependent protein kinase catalytic subunit beta) acts on Nefl [NetworKIN; PMID 17570479]
Cebpb (CCAAT/enhancer-binding protein beta) induces transcription of Nefl [ExTRI; PMID 1315909, 2516804, 3128545]
Sp1 induces transcription of Nefl [ExTRI; PMID 7745611, 9039646]
Transcription factors without a cited paper, each regulates transcription of Nefl: Cebpa, Ctcf, E2f4, Gata3, Mitf, Stat1, Tfap2c, Tp53 [PAZAR, DoRothEA confidence D]; Pcgf2 [ReMap, DoRothEA confidence D]
Phosphorylation at Ser473 by Plk3 [REACH, Sparser; PMID 27503460]; Csnk1e [KEA; PMID 17570479]; Csnk2a2 [KEA; PMID 17570479]